Formaldehyde degradation in Thioalbus denitrificans

Class: One-carbon metabolism. Proteins placed by automatic annotation (unreviewed entries).

Sub-pathway: formate from formaldehyde (H(4)MPT route)
Step 3 of 5: methenyltetrahydromethanopterin cyclohydrolase (EC 3.5.4.27). Genes: mch (DFQ59_10555, A0A369C914)
  5,10-methenyl-5,6,7,8-tetrahydromethanopterin + H2O = N(5)-formyl-5,6,7,8-tetrahydromethanopterin + H(+) [RHEA:19053]
Step 4 of 5: formylmethanofuran--tetrahydromethanopterin N-formyltransferase (EC 2.3.1.101). Genes: ffsA (DFQ59_10551, A0A369C8K1)
  N-formylmethanofuran + 5,6,7,8-tetrahydromethanopterin + H(+) = N(5)-formyl-5,6,7,8-tetrahydromethanopterin + methanofuran [RHEA:18061]
